# Cell wall organisation > cell wall proteins > expansin activities > beta-class expansin

Organism: Dioscorea dumetorum
Source: MapMan bin assignment (PLAZA 5.0)

Genes assigned to this bin (1):
- DDU273G0443

Identifier: 21.4.2.3
Parent bin: Cell wall organisation > cell wall proteins > expansin activities
